(R)-mevalonate biosynthesis in Lodderomyces metapsilosis

Class: Metabolic intermediate biosynthesis. Proteins placed by automatic annotation (unreviewed entries).

Sub-pathway: (R)-mevalonate from acetyl-CoA
Step 3 of 3: hydroxymethylglutaryl-CoA reductase (NADPH) (EC 1.1.1.34). Genes: I9W82_005664 (A0A8H7ZC20)
  (R)-mevalonate + 2 NADP(+) + CoA = (3S)-3-hydroxy-3-methylglutaryl-CoA + 2 NADPH + 2 H(+) [RHEA:15989]
